A KEGG organism pathway
Organism: Nocardiopsis alba (Prokaryotes > Bacteria > Actinomycetota > Nocardiopsis)
The steps and any description are KEGG's general ones. This genome's genes are matched to them by orthology.

[Reaction sequence 1]
1. L-Aspartate => 4-Phospho-L-aspartate. ATP + L-Aspartate <=> ADP + 4-Phospho-L-aspartate (R00480, EC 2.7.2.4). Catalysed by aspartate kinase: B005_2029.
2. 4-Phospho-L-aspartate => L-Aspartate 4-semialdehyde. L-Aspartate 4-semialdehyde + Orthophosphate + NADP+ <=> 4-Phospho-L-aspartate + NADPH + H+ (R02291, EC 1.2.1.11). Catalysed by aspartate-semialdehyde dehydrogenase: asd (B005_2030).
3. L-Aspartate 4-semialdehyde <=> L-Homoserine. L-Homoserine + NAD+ <=> L-Aspartate 4-semialdehyde + NADH + H+ (R01773, EC 1.1.1.3). Catalysed by homoserine dehydrogenase: hom (B005_3191). Alternatively: L-Homoserine + NADP+ <=> L-Aspartate 4-semialdehyde + NADPH + H+ (R01775, EC 1.1.1.3). Catalysed by homoserine dehydrogenase: hom.
4. L-Homoserine => O-Phospho-L-homoserine. ATP + L-Homoserine <=> ADP + O-Phospho-L-homoserine (R01771, EC 2.7.1.39). Catalysed by homoserine kinase: thrB (B005_3193).
5. O-Phospho-L-homoserine => L-Threonine. O-Phospho-L-homoserine + H2O <=> L-Threonine + Orthophosphate (R01466, EC 4.2.3.1). Catalysed by threonine synthase: B005_1379, B005_3192.

[Reaction sequence 2]
1. L-Aspartate => 4-Phospho-L-aspartate. Reaction R00480 (B005_2029), as in step 1 of reaction sequence 1.
2. 4-Phospho-L-aspartate => L-Aspartate 4-semialdehyde. Reaction R02291 (asd), as in step 2 of reaction sequence 1.
3. L-Aspartate 4-semialdehyde => L-2,4-Diaminobutanoate. L-Glutamate + L-Aspartate 4-semialdehyde <=> 2-Oxoglutarate + L-2,4-Diaminobutanoate (R06977, EC 2.6.1.76). Catalysed by diaminobutyrate-2-oxoglutarate transaminase: ectB (B005_2811).
4. L-2,4-Diaminobutanoate => N(gamma)-Acetyldiaminobutyrate. L-2,4-Diaminobutanoate + Acetyl-CoA <=> N(gamma)-Acetyldiaminobutyrate + CoA (R06978, EC 2.3.1.178). Catalysed by L-2,4-diaminobutyric acid acetyltransferase: ectA (B005_2810).
5. N(gamma)-Acetyldiaminobutyrate => Ectoine. N(gamma)-Acetyldiaminobutyrate <=> H2O + Ectoine (R06979, EC 4.2.1.108). Catalysed by L-ectoine synthase: B005_2813, B005_4298.

[Reaction sequence 3]
1. 3-Phospho-D-glycerate <=> 3-Phosphonooxypyruvate. 3-Phospho-D-glycerate + NAD+ <=> 3-Phosphonooxypyruvate + NADH + H+ (R01513, EC 1.1.1.95). Catalysed by D-3-phosphoglycerate dehydrogenase / 2-oxoglutarate reductase: serA (B005_3002).
2. 3-Phosphonooxypyruvate <=> O-Phospho-L-serine. O-Phospho-L-serine + 2-Oxoglutarate <=> 3-Phosphonooxypyruvate + L-Glutamate (R04173, EC 2.6.1.52). Catalysed by phosphoserine aminotransferase: B005_1328.
3. O-Phospho-L-serine => L-Serine. O-Phospho-L-serine + H2O <=> L-Serine + Orthophosphate (R00582, EC 3.1.3.3). Catalysed by phosphoserine phosphatase: serB (B005_1819), B005_5039.

[Reaction sequence 4]
1. Glycine + Lipoylprotein <=> [Protein]-S8-aminomethyldihydrolipoyllysine + CO2 (R03425, EC 1.4.4.2). Catalysed by glycine cleavage system P protein (glycine dehydrogenase): gcvP (B005_4083).
2. [Protein]-S8-aminomethyldihydrolipoyllysine + Tetrahydrofolate <=> Dihydrolipoylprotein + 5,10-Methylenetetrahydrofolate + Ammonia (R04125, EC 2.1.2.10). Catalysed by glycine cleavage system T protein (aminomethyltransferase): gcvT (B005_3298).
3. Dihydrolipoylprotein => Lipoylprotein. Dihydrolipoylprotein + NAD+ <=> Lipoylprotein + NADH + H+ (R03815, EC 1.8.1.4). Catalysed by dihydrolipoyl dehydrogenase: B005_1773, B005_0129.
4. From the substrate of step 2: Glycine + Tetrahydrofolate => Ammonia + 5,10-Methylenetetrahydrofolate. Glycine + Tetrahydrofolate + NAD+ <=> 5,10-Methylenetetrahydrofolate + Ammonia + CO2 + NADH + H+ (R01221, EC 1.4.1.27). Catalysed by glycine cleavage system P protein (glycine dehydrogenase): gcvP; dihydrolipoyl dehydrogenase: B005_1773, B005_0129; glycine cleavage system T protein (aminomethyltransferase): gcvT; glycine cleavage system H protein: gcvH (B005_3297).

[Reaction sequence 5 (genes listed for only part of it)]
1. Betaine => N,N-Dimethylglycine. Reaction R13016. No gene is listed for this step.
2. N,N-Dimethylglycine => Sarcosine. Reaction R01564 or R01565 or R13028. No gene is listed for this step.
3. Sarcosine => Glycine. Sarcosine + H2O + Oxygen <=> Glycine + Formaldehyde + Hydrogen peroxide (R00610, EC 1.5.3.1). Catalysed by sarcosine oxidase: B005_1676.
4. Glycine <=> L-Serine. 5,10-Methylenetetrahydrofolate + Glycine + H2O <=> Tetrahydrofolate + L-Serine (R00945, EC 2.1.2.1). Catalysed by glycine hydroxymethyltransferase: B005_3296.
5. L-Serine => Pyruvate. L-Serine <=> Pyruvate + Ammonia (R00220, EC 4.3.1.17, 4.3.1.19). Catalysed by L-serine dehydratase: B005_3295; threonine dehydratase: B005_5063, B005_5153.

[Further reactions]
L-Serine + L-Homocysteine => L-Cystathionine. L-Serine + L-Homocysteine <=> L-Cystathionine + H2O (R01290, EC 4.2.1.22). Catalysed by cystathionine beta-synthase: B005_2873.
Betaine aldehyde => Betaine. Betaine aldehyde + NAD+ + H2O <=> Betaine + NADH + 2 H+ (R02565, EC 1.2.1.8). Catalysed by betaine-aldehyde dehydrogenase: gbsA (B005_1735), B005_4493.
Betaine aldehyde => Betaine. Betaine aldehyde + NADP+ + H2O <=> Betaine + NADPH + 2 H+ (R02566, EC 1.2.1.8). Catalysed by betaine-aldehyde dehydrogenase: gbsA, B005_4493.
Ectoine => 5-Hydroxyectoine. Ectoine + 2-Oxoglutarate + Oxygen <=> 5-Hydroxyectoine + Succinate + CO2 (R08050, EC 1.14.11.55). Catalysed by ectoine hydroxylase: thpD (B005_2939).
L-Threonine <=> Glycine. L-Threonine <=> Glycine + Acetaldehyde (R00751, EC 4.1.2.48). Catalysed by threonine aldolase: ltaA (B005_0816).
Aminoacetone => Methylglyoxal. Aminoacetone + H2O + Oxygen <=> Methylglyoxal + Ammonia + Hydrogen peroxide (R02529, EC 1.4.3.4). Catalysed by monoamine oxidase: B005_4112.
Glycine <=> Glyoxylate. Glycine + 2-Oxoglutarate <=> Glyoxylate + L-Glutamate (R00372, EC 2.6.1.44). Catalysed by alanine-glyoxylate transaminase / serine-glyoxylate transaminase / serine-pyruvate transaminase: B005_5124.
Glycine <=> L-Allothreonine. L-Allothreonine <=> Glycine + Acetaldehyde (R06171, EC 4.1.2.48). Catalysed by threonine aldolase: ltaA.
L-Threonine => 2-Oxobutanoate. L-Threonine <=> 2-Oxobutanoate + Ammonia (R00996, EC 4.3.1.19). Catalysed by threonine dehydratase: B005_5063, B005_5153.
L-Serine <=> Hydroxypyruvate. L-Serine + Pyruvate <=> Hydroxypyruvate + L-Alanine (R00585, EC 2.6.1.51). Catalysed by alanine-glyoxylate transaminase / serine-glyoxylate transaminase / serine-pyruvate transaminase: B005_5124.
L-Serine <=> Glycine. L-Serine + Glyoxylate <=> Hydroxypyruvate + Glycine (R00588, EC 2.6.1.45). Catalysed by alanine-glyoxylate transaminase / serine-glyoxylate transaminase / serine-pyruvate transaminase: B005_5124.
L-Serine => L-Cysteine. L-Serine + Hydrogen sulfide <=> L-Cysteine + H2O (R00891, EC 4.2.1.22). Catalysed by cystathionine beta-synthase: B005_2873.
L-Serine => Phosphatidylserine. CDP-diacylglycerol + L-Serine <=> CMP + Phosphatidylserine (R01800, EC 2.7.8.8). Catalysed by CDP-diacylglycerol---serine O-phosphatidyltransferase: pssA (B005_5370).
L-Serine => L-Tryptophan. L-Serine + Indoleglycerol phosphate <=> L-Tryptophan + D-Glyceraldehyde 3-phosphate + H2O (R02722, EC 4.2.1.20). Catalysed by tryptophan synthase alpha chain: trpA (B005_3852); tryptophan synthase beta chain: trpB (B005_3851).
D-Glycerate => 2-Phospho-D-glycerate. D-Glycerate + ATP <=> 2-Phospho-D-glycerate + ADP (R08572, EC 2.7.1.165). Catalysed by glycerate 2-kinase: B005_2358.
2-Phospho-D-glycerate <=> 3-Phospho-D-glycerate (R01518, EC 5.4.2.11). Catalysed by 2,3-bisphosphoglycerate-dependent phosphoglycerate mutase: gpmA (B005_1522).

[Compounds on the reference map, across all species]
CO2; Ammonia; Pyruvate; Glycine; Glyoxylate; L-Aspartate; L-Serine; L-Tryptophan; L-Cysteine; Tetrahydrofolate; 2-Oxobutanoate; Choline; 5,10-Methylenetetrahydrofolate; Hydroxypyruvate; L-Threonine; 3-Phospho-D-glycerate; Sarcosine; D-Glycerate; L-Homoserine; Creatine; 5-Aminolevulinate; L-Aspartate 4-semialdehyde; Methylglyoxal; Betaine aldehyde; Guanidinoacetate; 2-Phospho-D-glycerate; Betaine; D-Serine; 1,3-Diaminopropane; O-Phospho-L-serine; N,N-Dimethylglycine; O-Phospho-L-homoserine; [Protein]-S8-aminomethyldihydrolipoyllysine; Aminoacetone; Lipoylprotein; L-Cystathionine; Phosphatidylserine; Dihydrolipoylprotein; 4-Phospho-L-aspartate; (R)-1-Aminopropan-2-ol; 3-Phosphonooxypyruvate; L-2,4-Diaminobutanoate; L-2-Amino-3-oxobutanoic acid; L-Allothreonine; Ectoine; N(gamma)-Acetyldiaminobutyrate; 5-Hydroxyectoine; N(alpha)-Acetyl-L-2,4-diaminobutyrate

The pathway described above: Glycine, serine and threonine metabolism - Nocardiopsis alba
KEGG pathway nal00260
Class: Metabolism > Amino acid metabolism

Serine is derived from 3-phospho-D-glycerate, an intermediate of glycolysis, and glycine is derived from serine. Threonine is an essential amino acid, which animals cannot synthesize. In bacteria and plants, threonine is derived from aspartate.

[Modules complete in this genome]
Serine biosynthesis, glycerate-3P => serine (M00020)
Ectoine biosynthesis, aspartate => ectoine (M00033)
Threonine biosynthesis, aspartate => homoserine => threonine (M00018)
Glycine cleavage system (M00621)

[Related pathways]
Glycolysis / Gluconeogenesis; Citrate cycle (TCA cycle); Purine metabolism; Alanine, aspartate and glutamate metabolism; Cysteine and methionine metabolism; Valine, leucine and isoleucine biosynthesis; Lysine biosynthesis; Arginine and proline metabolism; Cyanoamino acid metabolism; D-Amino acid metabolism; Glycerophospholipid metabolism; Sphingolipid metabolism; Pyruvate metabolism; Glyoxylate and dicarboxylate metabolism; Propanoate metabolism; Methane metabolism; Porphyrin metabolism; Sulfur metabolism
